MapMan bin: Nutrient uptake > sulfur assimilation > sulfite detoxification
Species: Cardamine hirsuta
Database: MapMan bin assignment (PLAZA 5.0)
Identifier: 25.2.2
Parent bin: Nutrient uptake > sulfur assimilation
Child terms with annotated genes: Nutrient uptake > sulfur assimilation > sulfite detoxification > sulfite oxidase (1)

Nutrient uptake > sulfur assimilation > sulfite detoxification > sulfite oxidase (1):
- CARHR075040
